Organism: Setaria italica

Inferred computationally, by protein orthology, from the curated rice pathway; names of forms and residue numbers follow that pathway's proteins.

Steps:

Step 1. (-)-(4S)-limonene synthase (plastid)
Equation: GPP → (-)-limonene + PPi
Takes place in: plastid stroma
Catalysed by: (4S)-limonene synthase, (4S)-limonene synthase activity (EC 4.2.3.16)
Where:
  GPP = geranyl diphosphate
  (-)-limonene = (4S)-limonene
  (4S)-limonene synthase = any of LOC101781101, LOC101778415

Participating genes (2): LOC101778415, LOC101781101

Pathway: Monoterpene biosynthesis
Plant Reactome R-SIT-1119274; GO: monoterpene biosynthetic process (GO:0043693)

Part of: Secondary metabolism